One subsystem of 2489010.4 (emmamglass/ProbioticsAndWomensHealth), a genome-scale metabolic model of Klebsiella africana: 17 reactions and 23 genes.
The model file names no subsystems; reactions are grouped by the subsystem or pathway that their identifiers have in BiGG, VMH, KEGG or MetaCyc, so a group may be only a fragment of its pathway.
Gene identifiers with a prefix, such as kpm:KPHS_16180, appear to be sequence matches in KEGG and can belong to other species.

1. 4-imidazolone-5-propanoate amidohydrolase, EC 3.5.2.7
   4-Imidazolone-5-propanoate + H2O -> N-Formimino-L-glutamate  (cytosol)
   Genes: kpm:KPHS_16180 or fnu:FN0740

2. N-Formimino-L-glutamate iminohydrolase, EC 3.5.3.13
   H2O + N-Formimino-L-glutamate <-> N-Formyl-L-glutamate + NH3  (cytosol)
   Genes: mno:Mnod_1040

3. N-Methylhistamine:Oxygen Oxidoreductase (Deaminating) (Copper-Containing), EC 1.4.3.4
   3-Methylhistamine + H2O + O2 -> Methylimidazoleacetaldehyde + NH3 + H2O2  (cytosol)
   Genes: mcq:BN44_60679 or sedi:EBB79_02775

4. 3-Methylimidazole acetaldehyde:NAD+ oxidoreductase, EC 1.2.1.5
   H2O + NAD + Methylimidazoleacetaldehyde <-> Methylimidazoleacetate + NADH + 2 H+  (cytosol)
   Genes: rha:RHA1_ro01724

5. 4,5-Dihydro-4-oxo-5-imidazolepropanoate hydro-lyase, EC 4.2.1.49
   4-Imidazolone-5-propanoate <-> H2O + Urocanate  (cytosol)
   Genes: eae:EAE_14420

6. Phosphoribosyladenosine Triphosphate:Pyrophosphate Phosphoribosyltransferase, EC 2.4.2.17
   ATP + PRPP -> PPi + H+ + Phosphoribosyl-ATP  (cytosol)
   Genes: kpn:KPN_02475

7. Phosphoribosyl-Atp Pyrophosphatase, EC 3.6.1.31
   Phosphoribosyl-ATP + H2O -> Phosphoribosyl-AMP + PPi + 2 H+  (cytosol)
   Genes: vff:VITFI_CDS0187 or kph:KPNIH24_10900

8. 1-(5-phospho-D-ribosyl)-AMP 1,6-hydrolase, EC 3.5.4.19
   H2O + Phosphoribosyl-AMP <-> phosphoribosylformiminoaicar-phosphate  (cytosol)
   Genes: vff:VITFI_CDS0187 or kph:KPNIH24_10900

9. 1-(5-Phosphoribosyl)-5-[(5-Phosphoribosylamino)Methylideneamino]Imidazole-4-Carboxamide Ketol-Isomerase, EC 5.3.1.16
   phosphoribosylformiminoaicar-phosphate <-> phosphoribulosylformimino-AICAR-phosphate  (cytosol)
   Genes: kva:Kvar_1575

10. GLUTAMIDOTRANS-RXN, EC 2.4.2.-, 4.1.3.-, 4.3.2.10
   phosphoribulosylformimino-AICAR-phosphate + L-Glutamine -> D-erythro-imidazol-glycerol-phosphate + L-Glutamate + H+ + AICAR  (cytosol)
   Genes: kqv:B8P98_09430 or kpm:KPHS_35400 or rsy:RSUY_05230

11. 5-Amino-2-oxopentanoate:2-oxoglutarate aminotransferase, EC 2.6.1.9
   L-Glutamate + imidazole acetol-phosphate <-> 2-Oxoglutarate + L-histidinol-phosphate  (cytosol)
   Genes: cku:UL82_00420 or kpn:KPN_02477

12. HISTIDPHOS-RXN, EC 3.1.3.15
   L-histidinol-phosphate + H2O -> Phosphate + L-Histidinol  (cytosol)
   Genes: kpm:KPHS_35390 or tos:Theos_1961

13. Histidinol dehydrogenase, EC 1.1.1.23
   L-Histidinol + NAD <-> NADH + H+ + L-Histidinal  (cytosol)
   Genes: bcv:Bcav_2396 or kpn:KPN_02476

14. Histidinal dehydrogenase, EC 1.1.1.23
   L-Histidinal + H2O + NAD <-> NADH + 2 H+ + L-Histidine  (cytosol)
   Genes: bcv:Bcav_2396 or kpn:KPN_02476

15. L-Histidine Ammonia-Lyase (Urocanate-Forming), EC 4.3.1.3
   L-Histidine -> Urocanate + NH3  (cytosol)
   Genes: cof:FOZ74_06770 or kpt:VK055_1735

16. N-Formimino-L-glutamate formiminohydrolase, EC 3.5.3.8
   Formamide + L-Glutamate -> N-Formimino-L-glutamate + H2O  (cytosol)
   Genes: kpy:KPNIH31_08225

17. D-erythro-1-(Imidazol-4-yl)glycerol 3-phosphate hydro-lyase, EC 4.2.1.19
   D-erythro-imidazol-glycerol-phosphate -> imidazole acetol-phosphate + H2O  (cytosol)
   Genes: kpm:KPHS_35390

Genes: kqv:B8P98_09430, kpm:KPHS_35400, rsy:RSUY_05230, vff:VITFI_CDS0187, kph:KPNIH24_10900, kpm:KPHS_16180, fnu:FN0740, cof:FOZ74_06770, kpt:VK055_1735, bcv:Bcav_2396, kpn:KPN_02476, kpm:KPHS_35390, tos:Theos_1961, mcq:BN44_60679, sedi:EBB79_02775, rha:RHA1_ro01724, mno:Mnod_1040, cku:UL82_00420, kpn:KPN_02477, kva:Kvar_1575, kpy:KPNIH31_08225, eae:EAE_14420, kpn:KPN_02475

Subsystem: Histidine metabolism